A KEGG organism pathway
Organism: Acinetobacter schindleri (Prokaryotes > Bacteria > other Gammaproteobacteria > Acinetobacter)
Derived from the reference map by orthology, which does not show that the pathway is active here.
Only part of this genome's gene assignments is listed here.

## Reaction sequence 1
1) Pyruvate => (S)-2-Acetolactate. (S)-2-Acetolactate + CO2 <=> 2 Pyruvate (R00226, EC 2.2.1.6). Catalysed by acetolactate synthase I/II/III large subunit: ilvI (AsACE_CH00506); acetolactate synthase I/III small subunit: ilvH (AsACE_CH00507).
2) (S)-2-Acetolactate <=> 3-Hydroxy-3-methyl-2-oxobutanoic acid (R05071, EC 1.1.1.86). Catalysed by ketol-acid reductoisomerase: ilvC (AsACE_CH00508).
3) 3-Hydroxy-3-methyl-2-oxobutanoic acid <=> (R)-2,3-Dihydroxy-3-methylbutanoate. (R)-2,3-Dihydroxy-3-methylbutanoate + NADP+ <=> 3-Hydroxy-3-methyl-2-oxobutanoic acid + NADPH + H+ (R04440, EC 1.1.1.86). Catalysed by ketol-acid reductoisomerase: ilvC.
- Alternative to steps 2-3: (S)-2-Acetolactate => (R)-2,3-Dihydroxy-3-methylbutanoate. (R)-2,3-Dihydroxy-3-methylbutanoate + NADP+ <=> (S)-2-Acetolactate + NADPH + H+ (R04439, EC 1.1.1.86). Catalysed by ketol-acid reductoisomerase: ilvC.
4) (R)-2,3-Dihydroxy-3-methylbutanoate => 3-Methyl-2-oxobutanoic acid. (R)-2,3-Dihydroxy-3-methylbutanoate <=> 3-Methyl-2-oxobutanoic acid + H2O (R04441, EC 4.2.1.9). Catalysed by dihydroxy-acid dehydratase: ilvD-1 (AsACE_CH02843), ilvD-2 (AsACE_CH02844).
5) 3-Methyl-2-oxobutanoic acid => L-Valine. L-Valine + 2-Oxoglutarate <=> 3-Methyl-2-oxobutanoic acid + L-Glutamate (R01214, EC 2.6.1.42). Catalysed by branched-chain amino acid aminotransferase: ilvE (AsACE_CH00537).
6) New starting compound: 2-Oxobutanoate => (S)-2-Aceto-2-hydroxybutanoate. Pyruvate + 2-Oxobutanoate <=> (S)-2-Aceto-2-hydroxybutanoate + CO2 (R08648, EC 2.2.1.6). Catalysed by acetolactate synthase I/II/III large subunit: ilvI; acetolactate synthase I/III small subunit: ilvH.
7) (S)-2-Aceto-2-hydroxybutanoate <=> (R)-3-Hydroxy-3-methyl-2-oxopentanoate (R05069, EC 1.1.1.86). Catalysed by ketol-acid reductoisomerase: ilvC.
8) (R)-3-Hydroxy-3-methyl-2-oxopentanoate <=> (R)-2,3-Dihydroxy-3-methylpentanoate. (R)-2,3-Dihydroxy-3-methylpentanoate + NADP+ <=> (R)-3-Hydroxy-3-methyl-2-oxopentanoate + NADPH + H+ (R05068, EC 1.1.1.86). Catalysed by ketol-acid reductoisomerase: ilvC.
9) (R)-2,3-Dihydroxy-3-methylpentanoate => (S)-3-Methyl-2-oxopentanoic acid. (R)-2,3-Dihydroxy-3-methylpentanoate <=> (S)-3-Methyl-2-oxopentanoic acid + H2O (R05070, EC 4.2.1.9). Catalysed by dihydroxy-acid dehydratase: ilvD-1, ilvD-2.
10) (S)-3-Methyl-2-oxopentanoic acid => L-Isoleucine. L-Isoleucine + 2-Oxoglutarate <=> (S)-3-Methyl-2-oxopentanoic acid + L-Glutamate (R02199, EC 2.6.1.42). Catalysed by branched-chain amino acid aminotransferase: ilvE.

## Reaction sequence 2
1) 3-Methyl-2-oxobutanoic acid + Acetyl-CoA => alpha-Isopropylmalate. alpha-Isopropylmalate + CoA <=> Acetyl-CoA + 3-Methyl-2-oxobutanoic acid + H2O (R01213, EC 2.3.3.13). Catalysed by 2-isopropylmalate synthase: leuA (AsACE_CH00429).
2) alpha-Isopropylmalate <=> (2R,3S)-3-Isopropylmalate. alpha-Isopropylmalate <=> 2-Isopropylmaleate + H2O (R03968, EC 4.2.1.33). Catalysed by 3-isopropylmalate/(R)-2-methylmalate dehydratase large subunit: leuC (AsACE_CH00376); 3-isopropylmalate/(R)-2-methylmalate dehydratase small subunit: leuD (AsACE_CH00377). Then: (2R,3S)-3-Isopropylmalate <=> 2-Isopropylmaleate + H2O (R04001, EC 4.2.1.33). Catalysed by 3-isopropylmalate/(R)-2-methylmalate dehydratase large subunit: leuC; 3-isopropylmalate/(R)-2-methylmalate dehydratase small subunit: leuD.
3) (2R,3S)-3-Isopropylmalate => 4-Methyl-2-oxopentanoate. (2R,3S)-3-Isopropylmalate + NAD+ <=> (2S)-2-Isopropyl-3-oxosuccinate + NADH + H+ (R04426, EC 1.1.1.85). Catalysed by 3-isopropylmalate dehydrogenase: leuB (AsACE_CH00379). Then: 4-Methyl-2-oxopentanoate + CO2 <=> (2S)-2-Isopropyl-3-oxosuccinate (R01652). Non-enzymatic.

## Reaction sequence 3 (genes listed for only part of it)
1) Pyruvate => (R)-2-Methylmalate. Reaction R07399.
2) (R)-2-Methylmalate => 2-Methylmaleate. (R)-2-Methylmalate <=> 2-Methylmaleate + H2O (R03896, EC 4.2.1.35). Catalysed by 3-isopropylmalate/(R)-2-methylmalate dehydratase large subunit: leuC; 3-isopropylmalate/(R)-2-methylmalate dehydratase small subunit: leuD.
3) 2-Methylmaleate => D-erythro-3-Methylmalate. 2-Methylmaleate + H2O <=> D-erythro-3-Methylmalate (R03898, EC 4.2.1.35). Catalysed by 3-isopropylmalate/(R)-2-methylmalate dehydratase large subunit: leuC; 3-isopropylmalate/(R)-2-methylmalate dehydratase small subunit: leuD.
4) D-erythro-3-Methylmalate => 2-Oxobutanoate. 2-Oxobutanoate + CO2 + NADH + H+ <=> D-erythro-3-Methylmalate + NAD+ (R00994, EC 1.1.1.85). Catalysed by 3-isopropylmalate dehydrogenase: leuB.

## Further reactions
- L-Threonine => 2-Oxobutanoate. L-Threonine <=> 2-Oxobutanoate + Ammonia (R00996, EC 4.3.1.19). Catalysed by threonine dehydratase: ilvA (AsACE_CH01274).
- L-Leucine <=> 4-Methyl-2-oxopentanoate. L-Leucine + 2-Oxoglutarate <=> 4-Methyl-2-oxopentanoate + L-Glutamate (R01090, EC 2.6.1.42). Catalysed by branched-chain amino acid aminotransferase: ilvE.

Name of this pathway: Valine, leucine and isoleucine biosynthesis - Acinetobacter schindleri
KEGG pathway asj00290
Class: Metabolism > Amino acid metabolism

## Modules complete in this genome
- Valine/isoleucine biosynthesis, pyruvate => valine / 2-oxobutanoate => isoleucine (M00019)
- Isoleucine biosynthesis, threonine => 2-oxobutanoate => isoleucine (M00570)
- Leucine biosynthesis, 2-oxoisovalerate => 2-oxoisocaproate (M00432)
